Other glycan degradation - Thermosipho melanesiensis
KEGG pathway tme00511
Organism: Thermosipho melanesiensis (Prokaryotes > Bacteria > Thermotogota > Thermosipho)
Projected from a reference pathway through KEGG orthologs, so not all of it need apply to this organism.
Class: Metabolism > Glycan biosynthesis and metabolism

## Genes
* Tmel_1226: glycoside hydrolase, family 20 [K12373; EC 3.2.1.52]
* Tmel_1011: glycoside hydrolase, family 38 [K01191; EC 3.2.1.24]
